L-phenylalanine biosynthesis in Beauveria brongniartii RCEF 3172

Class: Amino-acid biosynthesis. Proteins placed by automatic annotation (unreviewed entries).

Sub-pathway: phenylpyruvate from prephenate
Step 1 of 1: prephenate dehydratase (EC 4.2.1.51). Genes: BBO_07838 (A0A166YPP7), BBO_07563 (A0A166Z432)
  prephenate + H(+) = 3-phenylpyruvate + CO2 + H2O [RHEA:21648]
